A KEGG organism pathway
Organism: Shewanella oncorhynchi (Prokaryotes > Bacteria > other Gammaproteobacteria > Shewanella)
The steps and any description are KEGG's general ones. This genome's genes are matched to them by orthology.

[Reaction sequence 1]
1. Acetyl-[acyl-carrier protein] + Malonyl-[acyl-carrier protein] => Acetoacetyl-[acp]. Acetyl-[acyl-carrier protein] + Malonyl-[acyl-carrier protein] <=> Acetoacetyl-[acp] + CO2 + Acyl-carrier protein (R04355, EC 2.3.1.179, 2.3.1.41). Catalysed by 3-oxoacyl-[acyl-carrier-protein] synthase I: RA178_01835, fabB (RA178_08265); 3-oxoacyl-[acyl-carrier-protein] synthase II: RA178_01820, fabF (RA178_13850).
2. Acetoacetyl-[acp] <=> (3R)-3-Hydroxybutanoyl-[acyl-carrier protein]. (3R)-3-Hydroxybutanoyl-[acyl-carrier protein] + NADP+ <=> Acetoacetyl-[acp] + NADPH + H+ (R04533, EC 1.1.1.100). Catalysed by 3-oxoacyl-[acyl-carrier protein] reductase: RA178_01825, fabG (RA178_13860), RA178_14890, RA178_21520.
3. (3R)-3-Hydroxybutanoyl-[acyl-carrier protein] <=> But-2-enoyl-[acyl-carrier protein]. (3R)-3-Hydroxybutanoyl-[acyl-carrier protein] <=> But-2-enoyl-[acyl-carrier protein] + H2O (R04428, EC 4.2.1.59). Catalysed by 3-hydroxyacyl-[acyl-carrier protein] dehydratase / trans-2-decenoyl-[acyl-carrier protein] isomerase: fabA (RA178_09125); 3-hydroxyacyl-[acyl-carrier-protein] dehydratase: fabZ (RA178_15090).
4. But-2-enoyl-[acyl-carrier protein] <=> Butyryl-[acp]. Butyryl-[acp] + NAD+ <=> But-2-enoyl-[acyl-carrier protein] + NADH + H+ (R04429, EC 1.3.1.9). Catalysed by enoyl-[acyl-carrier protein] reductase / trans-2-enoyl-CoA reductase (NAD+): RA178_14345.
5. Butyryl-[acp] + Malonyl-[acyl-carrier protein] => 3-Oxohexanoyl-[acp]. Butyryl-[acp] + Malonyl-[acyl-carrier protein] <=> 3-Oxohexanoyl-[acp] + CO2 + Acyl-carrier protein (R04952, EC 2.3.1.179, 2.3.1.41). Catalysed by 3-oxoacyl-[acyl-carrier-protein] synthase I: RA178_01835, fabB; 3-oxoacyl-[acyl-carrier-protein] synthase II: RA178_01820, fabF.
6. 3-Oxohexanoyl-[acp] <=> (3R)-3-Hydroxyhexanoyl-[acyl-carrier protein]. (3R)-3-Hydroxyhexanoyl-[acyl-carrier protein] + NADP+ <=> 3-Oxohexanoyl-[acp] + NADPH + H+ (R04953, EC 1.1.1.100). Catalysed by 3-oxoacyl-[acyl-carrier protein] reductase: RA178_01825, fabG, RA178_14890, RA178_21520.
7. (3R)-3-Hydroxyhexanoyl-[acyl-carrier protein] <=> trans-Hex-2-enoyl-[acp]. (3R)-3-Hydroxyhexanoyl-[acyl-carrier protein] <=> trans-Hex-2-enoyl-[acp] + H2O (R04954, EC 4.2.1.59). Catalysed by 3-hydroxyacyl-[acyl-carrier protein] dehydratase / trans-2-decenoyl-[acyl-carrier protein] isomerase: fabA; 3-hydroxyacyl-[acyl-carrier-protein] dehydratase: fabZ.
8. trans-Hex-2-enoyl-[acp] <=> Hexanoyl-[acp]. Hexanoyl-[acp] + NAD+ <=> trans-Hex-2-enoyl-[acp] + NADH + H+ (R04955, EC 1.3.1.9). Catalysed by enoyl-[acyl-carrier protein] reductase / trans-2-enoyl-CoA reductase (NAD+): RA178_14345.
9. Hexanoyl-[acp] + Malonyl-[acyl-carrier protein] => 3-Oxooctanoyl-[acp]. Hexanoyl-[acp] + Malonyl-[acyl-carrier protein] <=> 3-Oxooctanoyl-[acp] + CO2 + Acyl-carrier protein (R04957, EC 2.3.1.179, 2.3.1.41). Catalysed by 3-oxoacyl-[acyl-carrier-protein] synthase I: RA178_01835, fabB; 3-oxoacyl-[acyl-carrier-protein] synthase II: RA178_01820, fabF.
10. 3-Oxooctanoyl-[acp] <=> (3R)-3-Hydroxyoctanoyl-[acyl-carrier protein]. (3R)-3-Hydroxyoctanoyl-[acyl-carrier protein] + NADP+ <=> 3-Oxooctanoyl-[acp] + NADPH + H+ (R04536, EC 1.1.1.100). Catalysed by 3-oxoacyl-[acyl-carrier protein] reductase: RA178_01825, fabG, RA178_14890, RA178_21520.
11. (3R)-3-Hydroxyoctanoyl-[acyl-carrier protein] <=> trans-Oct-2-enoyl-[acp]. (3R)-3-Hydroxyoctanoyl-[acyl-carrier protein] <=> trans-Oct-2-enoyl-[acp] + H2O (R04537, EC 4.2.1.59). Catalysed by 3-hydroxyacyl-[acyl-carrier protein] dehydratase / trans-2-decenoyl-[acyl-carrier protein] isomerase: fabA; 3-hydroxyacyl-[acyl-carrier-protein] dehydratase: fabZ.
12. trans-Oct-2-enoyl-[acp] <=> Octanoyl-[acp]. Octanoyl-[acp] + NAD+ <=> trans-Oct-2-enoyl-[acp] + NADH + H+ (R04958, EC 1.3.1.9). Catalysed by enoyl-[acyl-carrier protein] reductase / trans-2-enoyl-CoA reductase (NAD+): RA178_14345.
13. Octanoyl-[acp] + Malonyl-[acyl-carrier protein] => 3-Oxodecanoyl-[acp]. Octanoyl-[acp] + Malonyl-[acyl-carrier protein] <=> 3-Oxodecanoyl-[acp] + CO2 + Acyl-carrier protein (R04960, EC 2.3.1.179, 2.3.1.41). Catalysed by 3-oxoacyl-[acyl-carrier-protein] synthase I: RA178_01835, fabB; 3-oxoacyl-[acyl-carrier-protein] synthase II: RA178_01820, fabF.
14. 3-Oxodecanoyl-[acp] <=> (3R)-3-Hydroxydecanoyl-[acyl-carrier protein]. (3R)-3-Hydroxydecanoyl-[acyl-carrier protein] + NADP+ <=> 3-Oxodecanoyl-[acp] + NADPH (R04534, EC 1.1.1.100). Catalysed by 3-oxoacyl-[acyl-carrier protein] reductase: RA178_01825, fabG, RA178_14890, RA178_21520.
15. (3R)-3-Hydroxydecanoyl-[acyl-carrier protein] <=> trans-Dec-2-enoyl-[acp]. (3R)-3-Hydroxydecanoyl-[acyl-carrier protein] <=> trans-Dec-2-enoyl-[acp] + H2O (R04535, EC 4.2.1.59). Catalysed by 3-hydroxyacyl-[acyl-carrier protein] dehydratase / trans-2-decenoyl-[acyl-carrier protein] isomerase: fabA; 3-hydroxyacyl-[acyl-carrier-protein] dehydratase: fabZ.
16. trans-Dec-2-enoyl-[acp] <=> Decanoyl-[acp]. Decanoyl-[acp] + NAD+ <=> trans-Dec-2-enoyl-[acp] + NADH + H+ (R04961, EC 1.3.1.9). Catalysed by enoyl-[acyl-carrier protein] reductase / trans-2-enoyl-CoA reductase (NAD+): RA178_14345.
17. Decanoyl-[acp] + Malonyl-[acyl-carrier protein] => 3-Oxododecanoyl-[acp]. Decanoyl-[acp] + Malonyl-[acyl-carrier protein] <=> 3-Oxododecanoyl-[acp] + CO2 + Acyl-carrier protein (R04963, EC 2.3.1.179, 2.3.1.41). Catalysed by 3-oxoacyl-[acyl-carrier-protein] synthase I: RA178_01835, fabB; 3-oxoacyl-[acyl-carrier-protein] synthase II: RA178_01820, fabF.
18. 3-Oxododecanoyl-[acp] <=> (3R)-3-Hydroxydodecanoyl-[acyl-carrier protein]. (3R)-3-Hydroxydodecanoyl-[acyl-carrier protein] + NADP+ <=> 3-Oxododecanoyl-[acp] + NADPH + H+ (R04964, EC 1.1.1.100). Catalysed by 3-oxoacyl-[acyl-carrier protein] reductase: RA178_01825, fabG, RA178_14890, RA178_21520.
19. (3R)-3-Hydroxydodecanoyl-[acyl-carrier protein] <=> trans-Dodec-2-enoyl-[acp]. (3R)-3-Hydroxydodecanoyl-[acyl-carrier protein] <=> trans-Dodec-2-enoyl-[acp] + H2O (R04965, EC 4.2.1.59). Catalysed by 3-hydroxyacyl-[acyl-carrier protein] dehydratase / trans-2-decenoyl-[acyl-carrier protein] isomerase: fabA; 3-hydroxyacyl-[acyl-carrier-protein] dehydratase: fabZ.
20. trans-Dodec-2-enoyl-[acp] <=> Dodecanoyl-[acyl-carrier protein]. Dodecanoyl-[acyl-carrier protein] + NAD+ <=> trans-Dodec-2-enoyl-[acp] + NADH + H+ (R04724, EC 1.3.1.9). Catalysed by enoyl-[acyl-carrier protein] reductase / trans-2-enoyl-CoA reductase (NAD+): RA178_14345.
21. Dodecanoyl-[acyl-carrier protein] + Malonyl-[acyl-carrier protein] => 3-Oxotetradecanoyl-[acp]. Dodecanoyl-[acyl-carrier protein] + Malonyl-[acyl-carrier protein] <=> 3-Oxotetradecanoyl-[acp] + CO2 + Acyl-carrier protein (R04726, EC 2.3.1.179, 2.3.1.41). Catalysed by 3-oxoacyl-[acyl-carrier-protein] synthase I: RA178_01835, fabB; 3-oxoacyl-[acyl-carrier-protein] synthase II: RA178_01820, fabF.
22. 3-Oxotetradecanoyl-[acp] <=> (3R)-3-Hydroxytetradecanoyl-[acyl-carrier protein]. (3R)-3-Hydroxytetradecanoyl-[acyl-carrier protein] + NADP+ <=> 3-Oxotetradecanoyl-[acp] + NADPH + H+ (R04566, EC 1.1.1.100). Catalysed by 3-oxoacyl-[acyl-carrier protein] reductase: RA178_01825, fabG, RA178_14890, RA178_21520.
23. (3R)-3-Hydroxytetradecanoyl-[acyl-carrier protein] <=> trans-Tetradec-2-enoyl-[acp]. (3R)-3-Hydroxytetradecanoyl-[acyl-carrier protein] <=> trans-Tetradec-2-enoyl-[acp] + H2O (R04568, EC 4.2.1.59). Catalysed by 3-hydroxyacyl-[acyl-carrier protein] dehydratase / trans-2-decenoyl-[acyl-carrier protein] isomerase: fabA; 3-hydroxyacyl-[acyl-carrier-protein] dehydratase: fabZ.
24. trans-Tetradec-2-enoyl-[acp] <=> Tetradecanoyl-[acp]. Tetradecanoyl-[acp] + NAD+ <=> trans-Tetradec-2-enoyl-[acp] + NADH + H+ (R04966, EC 1.3.1.9). Catalysed by enoyl-[acyl-carrier protein] reductase / trans-2-enoyl-CoA reductase (NAD+): RA178_14345.
25. Tetradecanoyl-[acp] + Malonyl-[acyl-carrier protein] => 3-Oxohexadecanoyl-[acp]. Tetradecanoyl-[acp] + Malonyl-[acyl-carrier protein] <=> 3-Oxohexadecanoyl-[acp] + CO2 + Acyl-carrier protein (R04968, EC 2.3.1.179, 2.3.1.41). Catalysed by 3-oxoacyl-[acyl-carrier-protein] synthase I: RA178_01835, fabB; 3-oxoacyl-[acyl-carrier-protein] synthase II: RA178_01820, fabF.
26. 3-Oxohexadecanoyl-[acp] <=> (3R)-3-Hydroxypalmitoyl-[acyl-carrier protein]. (3R)-3-Hydroxypalmitoyl-[acyl-carrier protein] + NADP+ <=> 3-Oxohexadecanoyl-[acp] + NADPH + H+ (R04543, EC 1.1.1.100). Catalysed by 3-oxoacyl-[acyl-carrier protein] reductase: RA178_01825, fabG, RA178_14890, RA178_21520.
27. (3R)-3-Hydroxypalmitoyl-[acyl-carrier protein] <=> trans-Hexadec-2-enoyl-[acp]. (3R)-3-Hydroxypalmitoyl-[acyl-carrier protein] <=> trans-Hexadec-2-enoyl-[acp] + H2O (R04544, EC 4.2.1.59). Catalysed by 3-hydroxyacyl-[acyl-carrier protein] dehydratase / trans-2-decenoyl-[acyl-carrier protein] isomerase: fabA; 3-hydroxyacyl-[acyl-carrier-protein] dehydratase: fabZ.
28. trans-Hexadec-2-enoyl-[acp] <=> Hexadecanoyl-[acp]. Hexadecanoyl-[acp] + NAD+ <=> trans-Hexadec-2-enoyl-[acp] + NADH + H+ (R04969, EC 1.3.1.9). Catalysed by enoyl-[acyl-carrier protein] reductase / trans-2-enoyl-CoA reductase (NAD+): RA178_14345.

[Reaction sequence 2 (genes listed for only part of it)]
1. Acetyl-CoA <=> Malonyl-CoA. ATP + Acetyl-CoA + HCO3- <=> ADP + Orthophosphate + Malonyl-CoA (R00742, EC 6.4.1.2). Catalysed by acetyl-CoA carboxylase biotin carboxyl carrier protein: accB (RA178_19420).
2. Malonyl-CoA => Malonyl-[acyl-carrier protein]. Malonyl-CoA + Acyl-carrier protein <=> CoA + Malonyl-[acyl-carrier protein] (R01626, EC 2.3.1.39). Catalysed by [acyl-carrier-protein] S-malonyltransferase: fabD (RA178_13865).
3. From the substrate of step 1: Acetyl-CoA => Acetyl-[acyl-carrier protein]. Reaction R01624. No gene is listed for this step.
4. Acetyl-[acyl-carrier protein] + Malonyl-[acyl-carrier protein] => Acetoacetyl-[acp]. Reaction R04355 (RA178_01835, fabB, RA178_01820, fabF), as in step 1 of reaction sequence 1.
- Alternative to steps 3-4: Acetyl-CoA + Malonyl-[acyl-carrier protein] => Acetoacetyl-[acp]. Acetyl-CoA + Malonyl-[acyl-carrier protein] <=> Acetoacetyl-[acp] + CoA + CO2 (R10707, EC 2.3.1.180). Catalysed by 3-oxoacyl-[acyl-carrier-protein] synthase III: RA178_08700, RA178_13870.

[Further reactions]
- Hexadecanoic acid => Palmitoyl-CoA. ATP + Hexadecanoic acid + CoA <=> AMP + Palmitoyl-CoA + Diphosphate (R01280, EC 6.2.1.3). Catalysed by long-chain-fatty-acid---CoA ligase: RA178_00410, RA178_01945, fadD (RA178_12910), RA178_17195.
- Acyl-[acyl-carrier protein] + Malonyl-[acyl-carrier protein] => 3-Oxoacyl-[acyl-carrier protein]. Acyl-[acyl-carrier protein] + Malonyl-[acyl-carrier protein] <=> 3-Oxoacyl-[acyl-carrier protein] + CO2 + Acyl-carrier protein (R02768, EC 2.3.1.179, 2.3.1.41). Catalysed by 3-oxoacyl-[acyl-carrier-protein] synthase I: RA178_01835, fabB; 3-oxoacyl-[acyl-carrier-protein] synthase II: RA178_01820, fabF.
- 3-Oxoacyl-[acyl-carrier protein] <=> (3R)-3-Hydroxyacyl-[acyl-carrier protein]. (3R)-3-Hydroxyacyl-[acyl-carrier protein] + NADP+ <=> 3-Oxoacyl-[acyl-carrier protein] + NADPH + H+ (R02767, EC 1.1.1.100). Catalysed by 3-oxoacyl-[acyl-carrier protein] reductase: RA178_01825, fabG, RA178_14890, RA178_21520.
- (3R)-3-Hydroxyacyl-[acyl-carrier protein] <=> trans-2,3-Dehydroacyl-[acyl-carrier protein]. (3R)-3-Hydroxyacyl-[acyl-carrier protein] <=> trans-2,3-Dehydroacyl-[acyl-carrier protein] + H2O (R10208, EC 4.2.1.59). Catalysed by 3-hydroxyacyl-[acyl-carrier protein] dehydratase / trans-2-decenoyl-[acyl-carrier protein] isomerase: fabA; 3-hydroxyacyl-[acyl-carrier-protein] dehydratase: fabZ.
- trans-2,3-Dehydroacyl-[acyl-carrier protein] <=> Acyl-[acyl-carrier protein]. Acyl-[acyl-carrier protein] + NAD+ <=> trans-2,3-Dehydroacyl-[acyl-carrier protein] + NADH + H+ (R01403, EC 1.3.1.9). Catalysed by enoyl-[acyl-carrier protein] reductase / trans-2-enoyl-CoA reductase (NAD+): RA178_14345.
- Hexadecanoyl-[acp] + Malonyl-[acyl-carrier protein] => 3-Oxostearoyl-[acp]. Hexadecanoyl-[acp] + Malonyl-[acyl-carrier protein] <=> 3-Oxostearoyl-[acp] + Acyl-carrier protein + CO2 (R07762, EC 2.3.1.179, 2.3.1.41). Catalysed by 3-oxoacyl-[acyl-carrier-protein] synthase I: RA178_01835, fabB; 3-oxoacyl-[acyl-carrier-protein] synthase II: RA178_01820, fabF.
- 3-Oxostearoyl-[acp] <=> (3R)-3-Hydroxyoctadecanoyl-[acyl-carrier protein]. 3-Oxostearoyl-[acp] + NADPH + H+ <=> (3R)-3-Hydroxyoctadecanoyl-[acyl-carrier protein] + NADP+ (R07763, EC 1.1.1.100). Catalysed by 3-oxoacyl-[acyl-carrier protein] reductase: RA178_01825, fabG, RA178_14890, RA178_21520.
- (3R)-3-Hydroxyoctadecanoyl-[acyl-carrier protein] <=> (2E)-Octadecenoyl-[acp]. (3R)-3-Hydroxyoctadecanoyl-[acyl-carrier protein] <=> (2E)-Octadecenoyl-[acp] + H2O (R07764, EC 2.3.1.-, 4.2.1.-). Catalysed by 3-hydroxyacyl-[acyl-carrier-protein] dehydratase: fabZ.
- trans-Dec-2-enoyl-[acp] <=> cis-Dec-3-enoyl-[acp] (R07639, EC 5.3.3.14). Catalysed by 3-hydroxyacyl-[acyl-carrier protein] dehydratase / trans-2-decenoyl-[acyl-carrier protein] isomerase: fabA.
- Long-chain fatty acid => Long-chain acyl-CoA. ATP + Long-chain fatty acid + CoA <=> AMP + Diphosphate + Long-chain acyl-CoA (R00390, EC 6.2.1.3). Catalysed by long-chain-fatty-acid---CoA ligase: RA178_00410, RA178_01945, fadD, RA178_17195.

[Other genes on the map]
- RA178_01890: acyl carrier protein [K02078]
- RA178_01895: phosphopantetheine-binding protein [K02078]
- acpP (RA178_13855): acyl carrier protein [K02078]

Name of this pathway: Fatty acid biosynthesis - Shewanella oncorhynchi
KEGG pathway sog00061
Class: Metabolism > Lipid metabolism

[Modules complete in this genome]
- beta-Oxidation, acyl-CoA synthesis (M00086)
- Fatty acid biosynthesis, elongation (M00083)
